Organism: Ceratophyllum demersum
Source: MapMan bin assignment (PLAZA 5.0)

Genes assigned to this bin (1):
- CDE11G0668

MapMan bin: RNA processing > mRNA silencing > transacting siRNA pathway > regulatory protein (CLSY3/4)
Identifier: 16.9.1.2
Parent bin: RNA processing > mRNA silencing > transacting siRNA pathway
